Organism: Tripterygium wilfordii
Source: MapMan bin assignment (PLAZA 5.0)

Glucosinolate biosynthesis (11):
TWI14G1084, TWI60G0584, TWI32G1286, TWI81G0703, TWI53G0122, TWI09G1061, TWI74G1284, TWI59G0682, TWI73G0266, TWI18G1017, TWI59G0094

Glucosinolate degradation (3):
TWI75G0194, TWI79G0289, TWI77G0963

MapMan bin: Clade-specific metabolism > Brassicaceae
Identifier: 30.1
Parent bin: Clade-specific metabolism
Child terms with annotated genes: Clade-specific metabolism > Brassicaceae > glucosinolate biosynthesis (11); Clade-specific metabolism > Brassicaceae > glucosinolate degradation (3)
